A KEGG organism pathway
Organism: Kitasatospora setae (Prokaryotes > Bacteria > Actinomycetota > Kitasatospora)
Derived from the reference map by orthology, which does not show that the pathway is active here.

Reactions
  Sphingosine 1-phosphate => Ethanolamine phosphate. Sphingosine 1-phosphate <=> Ethanolamine phosphate + Hexadecenal (R06516, EC 4.1.2.27). Catalysed by sphinganine-1-phosphate aldolase: KSE_23010.
  Sphinganine 1-phosphate => Ethanolamine phosphate. Sphinganine 1-phosphate <=> Ethanolamine phosphate + Hexadecanal (R02464, EC 4.1.2.27). Catalysed by sphinganine-1-phosphate aldolase: KSE_23010.
  Digalactosylceramide => Galactosylceramide. Digalactosylceramide + H2O <=> Galactosylceramide + D-Galactose (R04019, EC 3.2.1.22). Catalysed by alpha-galactosidase: KSE_06230, KSE_08070, KSE_67070.
  Glucosylceramide => N-Acylsphingosine. Glucosylceramide + H2O <=> D-Glucose + N-Acylsphingosine (R01498, EC 3.2.1.45). Catalysed by glucosylceramidase: KSE_67260.
  Gangliotriaosylceramide-II3 sulfate => Lactosylceramide sulfate. Gangliotriaosylceramide-II3 sulfate + H2O <=> Lactosylceramide sulfate + N-Acetyl-D-galactosamine (R12963, EC 3.2.1.52). Catalysed by hexosaminidase: KSE_01600, KSE_28760.
  GM4 => Galactosylceramide. Galactosylceramide + N-Acetylneuraminate <=> GM4 + H2O (R04018, EC 3.2.1.18). Catalysed by sialidase-1: KSE_10220.
  Globoside => alpha-D-Galactosyl-(1->4)-beta-D-galactosyl-(1->4)-beta-D-glucosyl-(1<->1)-ceramide. alpha-D-Galactosyl-(1->4)-beta-D-galactosyl-(1->4)-beta-D-glucosyl-(1<->1)-ceramide + N-Acetyl-D-galactosamine <=> Globoside + H2O (R04184, EC 3.2.1.52). Catalysed by hexosaminidase: KSE_01600, KSE_28760.
  alpha-D-Galactosyl-(1->4)-beta-D-galactosyl-(1->4)-beta-D-glucosyl-(1<->1)-ceramide => Lactosylceramide. alpha-D-Galactosyl-(1->4)-beta-D-galactosyl-(1->4)-beta-D-glucosyl-(1<->1)-ceramide + H2O <=> D-Galactose + Lactosylceramide (R03618, EC 3.2.1.22). Catalysed by alpha-galactosidase: KSE_06230, KSE_08070, KSE_67070.
  N-Acetyl-D-galactosaminyl-(N-acetylneuraminyl)-D-galactosyl-D-glucosylceramide => GM3. N-Acetyl-D-galactosaminyl-(N-acetylneuraminyl)-D-galactosyl-D-glucosylceramide + H2O <=> GM3 + N-Acetyl-D-galactosamine (R04586, EC 3.2.1.52). Catalysed by hexosaminidase: KSE_01600, KSE_28760.
  GM3 => Lactosylceramide. Lactosylceramide + N-Acetylneuraminate <=> GM3 + H2O (R03491, EC 3.2.1.18). Catalysed by sialidase-1: KSE_10220.
  GA2 => Lactosylceramide. GA2 + H2O <=> Lactosylceramide + N-Acetyl-D-galactosamine (R03492, EC 3.2.1.52). Catalysed by hexosaminidase: KSE_01600, KSE_28760.
  D-Glucosylsphingosine => Sphingosine. D-Glucosylsphingosine + H2O <=> D-Glucose + Sphingosine (R13178, EC 3.2.1.45). Catalysed by glucosylceramidase: KSE_67260.

This pathway is Sphingolipid metabolism - Kitasatospora setae.
KEGG pathway ksk00600
Class: Metabolism > Lipid metabolism
